Organism: Rattus norvegicus (translated from human by orthology)

Regulation collected from pathway and interaction resources:
1. Mitf inhibits [this gene product] [SPIKE; PMID 10903182, 15459106, 15576400]
2. A0A8I6G4X0 activates [this gene product] [SPIKE; PMID 20890044]
3. Lhx2 activates [this gene product] [SPIKE; PMID 19906857]
4. A6JTC6 induces transcription of [this gene product] [GOA; PMID 18539116]
5. Neurog3 induces transcription of [this gene product] [GEREDB, SIGNOR, TRRUST, DoRothEA confidence D; PMID 19028584]

Target: A6JDX4
Identifier: A6JDX4